One subsystem of EMBL GEMs Corynebacterium massiliense DSM 45435, a genome-scale metabolic model of Corynebacterium massiliense DSM 45435: 3 reactions and 3 genes.
The model file names no subsystems; reactions are grouped by the subsystem or pathway that their identifiers have in BiGG, VMH, KEGG or MetaCyc, so a group may be only a fragment of its pathway.

- L-Alanine + H2O + NAD+ => H+ + NADH + Ammonium + Pyruvate in the cytosol. L-alanine dehydrogenase (EC 1.4.1.1), encoded by WP_022863719.1.
- L-Glutamate 5-semialdehyde + H2O + NAD+ => L-Glutamate + 2 H+ + NADH in the cytosol. PUTA3 (EC 1.2.1.88), encoded by WP_022863020.1.
- N2-Acetyl-L-ornithine + L-Glutamate <=> N-Acetyl-L-glutamate + Ornithine in the cytosol. Ornithine transacetylase (EC 2.3.1.35), encoded by WP_027018581.1.

Genes: WP_022863719.1, WP_027018581.1, WP_022863020.1

Subsystem: Amino Acid Metabolism